AGORA2 Bifidobacterium asteroides DSM 20089: Purine catabolism
Organism: Bifidobacterium asteroides DSM 20089
3 reactions and 9 genes.

reaction | equation | compartment | EC | gene rule | PMID
5aizc decarboxylase | 5-amino-1-(5-phospho-D-ribosyl)imidazole-4-carboxylate + proton -> 5-amino-1-(5-phospho-D-ribosyl)imidazole + Carbon dioxide | cytosol | 4.1.1.21 | (purK and purE) or purK or purE | -
adenosine hydrolase | Adenosine + Water -> Adenine + D-ribose | cytosol | 3.2.2.8 | BA20089_RS07340 or uriH or BA20089_RS07570 or BA20089_RS04445 or BA20089_RS01440 | -
Xanthine phosphoribosyltransferase, reversible | Diphosphate + Xanthosine 5-phosphate <-> 5-Phospho-alpha-D-ribose 1-diphosphate + Xanthine | cytosol | 2.4.2.22, 2.4.2.8 | hpt or BA20089_RS03835 | -